(R)-mevalonate biosynthesis in Fusarium pseudograminearum CS3096

Class: Metabolic intermediate biosynthesis. Proteins placed by automatic annotation (unreviewed entries).

Sub-pathway: (R)-mevalonate from acetyl-CoA
Step 3 of 3: hydroxymethylglutaryl-CoA reductase (NADPH) (EC 1.1.1.34). Genes: HMR1 (FPSE_03466, K3VR54)
  (R)-mevalonate + 2 NADP(+) + CoA = (3S)-3-hydroxy-3-methylglutaryl-CoA + 2 NADPH + 2 H(+) [RHEA:15989]
